Pathway: Pinene, camphor and geraniol degradation - Pseudomonas poae
KEGG pathway ppz00907
Organism: Pseudomonas poae (Prokaryotes > Bacteria > other Gammaproteobacteria > Pseudomonas)
Derived from the reference map by orthology, which does not show that the pathway is active here.
Class: Metabolism > Metabolism of terpenoids and polyketides

Reactions:
  3-Hydroxy-3-(4-methylpent-3-en-1-yl)glutaryl-CoA => 7-Methyl-3-oxo-6-octenoyl-CoA. 3-Hydroxy-3-(4-methylpent-3-en-1-yl)glutaryl-CoA <=> 7-Methyl-3-oxo-6-octenoyl-CoA + Acetate (R08090, EC 4.1.3.4). Catalysed by hydroxymethylglutaryl-CoA lyase: H045_11560.
  7-Methyl-3-oxo-6-octenoyl-CoA => 5-Methylhex-4-enoyl-CoA. 7-Methyl-3-oxo-6-octenoyl-CoA + CoA <=> 5-Methylhex-4-enoyl-CoA + Acetyl-CoA (R08091, EC 2.3.1.16). Catalysed by acetyl-CoA acyltransferase: fadA (H045_04285), H045_12580.
  (2E)-5-Methylhexa-2,4-dienoyl-CoA => 3-Hydroxy-5-methylhex-4-enoyl-CoA. (2E)-5-Methylhexa-2,4-dienoyl-CoA + H2O <=> 3-Hydroxy-5-methylhex-4-enoyl-CoA (R08093, EC 4.2.1.17). Catalysed by enoyl-CoA hydratase: H045_08655; 3-hydroxyacyl-CoA dehydrogenase / enoyl-CoA hydratase / 3-hydroxybutyryl-CoA epimerase / enoyl-CoA isomerase: fadB (H045_04280).
  3-Hydroxy-5-methylhex-4-enoyl-CoA => 5-Methyl-3-oxo-4-hexenoyl-CoA. 3-Hydroxy-5-methylhex-4-enoyl-CoA + NAD+ <=> 5-Methyl-3-oxo-4-hexenoyl-CoA + NADH + H+ (R08094, EC 1.1.1.35). Catalysed by 3-hydroxyacyl-CoA dehydrogenase / enoyl-CoA hydratase / 3-hydroxybutyryl-CoA epimerase / enoyl-CoA isomerase: fadB.
  5-Methyl-3-oxo-4-hexenoyl-CoA => 3-Methylcrotonyl-CoA. 5-Methyl-3-oxo-4-hexenoyl-CoA + CoA <=> 3-Methylcrotonyl-CoA + Acetyl-CoA (R08095, EC 2.3.1.16). Catalysed by acetyl-CoA acyltransferase: fadA, H045_12580.
  cis-2-Methyl-5-isopropylhexa-2,5-dienoyl-CoA => 3-Hydroxy-2,6-dimethyl-5-methylene-heptanoyl-CoA. cis-2-Methyl-5-isopropylhexa-2,5-dienoyl-CoA + H2O <=> 3-Hydroxy-2,6-dimethyl-5-methylene-heptanoyl-CoA (R06411, EC 4.2.1.17). Catalysed by enoyl-CoA hydratase: H045_08655; 3-hydroxyacyl-CoA dehydrogenase / enoyl-CoA hydratase / 3-hydroxybutyryl-CoA epimerase / enoyl-CoA isomerase: fadB.
  trans-2-Methyl-5-isopropylhexa-2,5-dienoyl-CoA => 3-Hydroxy-2,6-dimethyl-5-methylene-heptanoyl-CoA. trans-2-Methyl-5-isopropylhexa-2,5-dienoyl-CoA + H2O <=> 3-Hydroxy-2,6-dimethyl-5-methylene-heptanoyl-CoA (R06412, EC 4.2.1.17). Catalysed by enoyl-CoA hydratase: H045_08655; 3-hydroxyacyl-CoA dehydrogenase / enoyl-CoA hydratase / 3-hydroxybutyryl-CoA epimerase / enoyl-CoA isomerase: fadB.
